Folate transport and metabolism - Pantoea phytostimulans
KEGG pathway pphi04981
Organism: Pantoea phytostimulans (Prokaryotes > Bacteria > Enterobacteria > Pantoea)
Genes are placed on KEGG's reference pathway by orthology. The organism may not use every step.
Only part of this genome's gene assignments is listed here.
Class: Organismal Systems > Digestive system

[Genes]
- folA (ACF2G4_17545): dihydrofolate reductase [K00287; EC 1.5.1.3]
- mmuM (ACF2G4_09965): homocysteine S-methyltransferase [K00547; EC 2.1.1.10]
- metH (ACF2G4_15760): 5-methyltetrahydrofolate--homocysteine methyltransferase [K00548; EC 2.1.1.13]
- thyA (ACF2G4_10600): thymidylate synthase [K00560; EC 2.1.1.45]
- glyA (ACF2G4_09730): glycine hydroxymethyltransferase [K00600; EC 2.1.2.1]
